Teichoic acid biosynthesis - Pandoraea thiooxydans
KEGG pathway ptx00552
Organism: Pandoraea thiooxydans (Prokaryotes > Bacteria > Betaproteobacteria > Pandoraea)
Projected from a reference pathway through KEGG orthologs, so not all of it need apply to this organism.
Class: Metabolism > Glycan biosynthesis and metabolism

Reactions
  di-trans,poly-cis-Undecaprenyl diphosphate => di-trans,poly-cis-Undecaprenyl phosphate. di-trans,poly-cis-Undecaprenyl diphosphate + H2O <=> di-trans,poly-cis-Undecaprenyl phosphate + Orthophosphate (R05627, EC 3.6.1.27). Catalysed by undecaprenyl-diphosphatase: ABW99_12140; undecaprenyl-diphosphatase: ABW99_05295, ABW99_20000.
  UDP-N-acetyl-alpha-D-glucosamine => UDP-2-acetamido-4-dehydro-2,6-dideoxyglucose. UDP-N-acetyl-alpha-D-glucosamine <=> UDP-2-acetamido-4-dehydro-2,6-dideoxyglucose + H2O (R10266, EC 4.2.1.135). Catalysed by UDP-N-acetylglucosamine 4,6-dehydratase: ABW99_13135.
